Biosynthesis of various plant secondary metabolites - Paracoccus ferrooxidans
KEGG pathway pfeo00999
Organism: Paracoccus ferrooxidans (Prokaryotes > Bacteria > Alphaproteobacteria > Paracoccus)
Projected from a reference pathway through KEGG orthologs, so not all of it need apply to this organism.
Class: Metabolism > Biosynthesis of other secondary metabolites

Reactions:
* L-Methionine => S-Adenosyl-L-methionine. Orthophosphate + Diphosphate + S-Adenosyl-L-methionine <=> ATP + L-Methionine + H2O (R00177, EC 2.5.1.6). Catalysed by S-adenosylmethionine synthetase: E3U26_20075.
* 3-Dehydroshikimate => 3,5-Dehydroshikimate. 3-Dehydroshikimate + NADP+ <=> 3,5-Dehydroshikimate + NADPH + H+ (R12885, EC 1.1.1.25). Catalysed by shikimate dehydrogenase: E3U26_08390.
